Flp/Tad pili in Zobellella denitrificans F13-1

Genome GCF_002407485.1 (Gammaproteobacteria); 8 of 12 orthologous groups present.

- CpaB, Flp/Tad pilus assembly protein CpaB/RcpC (COG3745): AN401_RS05885 (WP_096778781.1, 261 aa), AN401_RS12000 (WP_096779490.1, 281 aa)
- CpaC, Flp/Tad pilus assembly secretin CpaC/RcpA (COG4964): AN401_RS05890 (WP_096778782.1, 467 aa), AN401_RS11995 (WP_096779489.1, 385 aa)
- CpaE, Flp/Tad pilus assembly ATPase CpaE/TadZ, contains N-terminal REC/TadZ_N domain (COG4963): AN401_RS05915 (WP_096778787.1, 406 aa), AN401_RS11990 (WP_096779488.1, 363 aa)
- CpaF, Flp/Tad pilus assembly ATPase CpaF/TadA (COG4962): AN401_RS05920 (WP_096778788.1, 435 aa), AN401_RS11735 (WP_269769021.1, 349 aa)
- TadB, Flp/Tad pilus assembly platform protein TadB (COG4965): AN401_RS05925 (WP_096778789.1, 322 aa), AN401_RS11725 (WP_096779466.1, 298 aa), AN401_RS11730 (WP_096779467.1, 283 aa)
- TadC, Flp/Tad pilus assembly platform protein TadC (COG2064): AN401_RS05930 (WP_096778790.1, 313 aa)
- TadD, Flp/Tad pilus assembly pilotin TadD, contains TPR repeats (COG5010): AN401_RS05935 (WP_096778791.1, 316 aa), AN401_RS11720 (WP_096779465.1, 223 aa)
- TadE, Flp/Tad pilus assembly protein TadE/TadG (TadG includes C-terminal von Willebrand factor A (vWFA) domain) (COG4961): AN401_RS12005 (WP_096779491.1, 156 aa)
Not found in this genome: CpaA (COG4960), Flp (COG3847), RcpB (COG6008), TadF (COG6007)
